phaeogem Halopteris paniculata: CDP-diacylglycerol biosynthesis I
Organism: Halopteris paniculata
4 reactions and 48 genes.

1. sn-Glycerol-3-phosphate:NAD+ 2-oxidoreductase (GLYC3PDEHYDROGBIOSYN-RXN)
   glycerone phosphate + NAD(P)H + H+ -> sn-glycerol 3-phosphate + NAD(P)+  (cytosol)
   Genes: H_paniculata_contig3846_10072_1

2. stearoyl-glycerol-3-phosphate O-acyltransferase (RXN-1381)
   an acyl-CoA + sn-glycerol 3-phosphate -> a 2-lysophosphatidate + CoA  (cytosol)
   Genes: (H_paniculata_contig7667_15666_1) or (H_paniculata_contig1096_624_1) or (H_paniculata_contig8552_16526_1) or (H_paniculata_contig3760_9884_1) or (H_paniculata_contig21469_5652_1) or (H_paniculata_contig22860_6106_1) or (H_paniculata_contig34123_9116_1 and H_paniculata_contig36738_9712_1) or (H_paniculata_contig4454_11245_1) or (H_paniculata_contig19288_4866_1 and H_paniculata_contig14177_2535_1) or (H_paniculata_contig4454_11245_1 and H_paniculata_contig14598_2754_1) or (H_paniculata_contig5176_12510_1 and H_paniculata_contig57612_13339_1 and H_paniculata_contig28798_7847_1 and H_paniculata_contig25611_6975_1 and H_paniculata_contig7161_15137_1 and H_paniculata_contig17502_4146_1 and H_paniculata_contig40089_10395_1 and H_paniculata_contig5176_12511_1 and H_paniculata_contig2425_6566_1 and H_paniculata_contig42788_10946_1) or (H_paniculata_contig20124_5184_1) or (H_paniculata_contig32055_8631_1)

3. 1-acyl-sn-glycero-3-phosphate acyltransferase (RXN-1623)
   an acyl-CoA + a 2-lysophosphatidate -> a phosphatidate + CoA  (cytosol)
   Genes: (H_paniculata_contig189_4715_1) or (H_paniculata_contig21252_5571_1) or (H_paniculata_contig48229_11920_1 and H_paniculata_contig9438_17189_1) or (H_paniculata_contig2224_5909_1) or (H_paniculata_contig167_3783_1) or (H_paniculata_contig394_10240_1) or (H_paniculata_contig656_14417_1) or (H_paniculata_contig728_15252_1) or (H_paniculata_contig25712_7005_1) or (H_paniculata_contig836_16374_1) or (H_paniculata_contig45150_11358_1) or (H_paniculata_contig47420_11784_1) or (H_paniculata_contig25133_6838_1) or (H_paniculata_contig9438_17189_1) or (H_paniculata_contig25133_6838_1 and H_paniculata_contig25712_7005_1) or (H_paniculata_contig21252_5571_1 and H_paniculata_contig45150_11358_1 and H_paniculata_contig47420_11784_1) or (H_paniculata_contig61902_13919_1) or (H_paniculata_contig1864_4609_1) or (H_paniculata_contig4797_11873_1) or (H_paniculata_contig48229_11920_1) or (H_paniculata_contig73863_15357_1)

4. CDP diglyceride pyrophosphorylase (CDPDIGLYSYN-RXN)
   CTP + a phosphatidate + H+ -> a CDP-diacylglycerol + diphosphate  (cytosol)
   Genes: (H_paniculata_contig73263_15295_1) or (H_paniculata_contig5_12220_1) or (H_paniculata_contig8797_16706_1) or (H_paniculata_contig42175_10806_1 and H_paniculata_contig13390_2119_1)